A KEGG organism pathway
Organism: Nocardia arthritidis (Prokaryotes > Bacteria > Actinomycetota > Nocardia)
Projected from a reference pathway through KEGG orthologs, so not all of it need apply to this organism.
Only part of this genome's gene assignments is listed here.

Genes:
  F5544_07515: undecaprenyl-phosphate alpha-N-acetylglucosaminyl 1-phosphate transferase [K02851; EC 2.7.8.33, 2.7.8.35]

The pathway described above: Exopolysaccharide biosynthesis - Nocardia arthritidis
KEGG pathway nah00543
Class: Metabolism > Glycan biosynthesis and metabolism
